Nucleotide salvage pathway in Parabacteroides sp D13
Subsystem of AGORA2 Parabacteroides sp D13, a genome-scale metabolic model of Parabacteroides sp D13, version 2.01. It holds 3 reactions and 2 genes.
Reactions are grouped by the subsystem they have in other AGORA2 strains.

- Guanine + 5-Phospho-alpha-D-ribose 1-diphosphate → GMP + Diphosphate in the cytoplasm. Guanine Phosphoribosyltransferase (EC 2.4.2.22, 2.4.2.7, 2.4.2.8), encoded by 563193.3.peg.3276.
- Hypoxanthine + 5-Phospho-alpha-D-ribose 1-diphosphate → IMP + Diphosphate in the cytoplasm. Hypoxanthine Phosphoribosyltransferase (Hypoxanthine) (EC 2.4.2.8), encoded by 563193.3.peg.3276.
- 5-Phospho-alpha-D-ribose 1-diphosphate + uracil → Diphosphate + UMP in the cytoplasm. uracil phosphoribosyltransferase (EC 2.4.2.9), encoded by 563193.3.peg.1886.

Genes: 563193.3.peg.3276, 563193.3.peg.1886